Organism: Physcomitrium patens
Source: MapMan bin assignment (MapMan store resource 542)

Genes assigned to this bin (6):
pp3c10_6900v3.1, pp3c1_18520v3.1, pp3c1_18530v3.1, pp3c2_17370v3.1, pp3c5_1890v3.1, pp3c6_29530v3.1

MapMan bin: Phytohormone action > brassinosteroid > perception and signal transduction > protein phosphatase (BSU/BSL)
Identifier: 11.3.2.2
Parent bin: Phytohormone action > brassinosteroid > perception and signal transduction
